A KEGG organism pathway
Organism: Blautia massiliensis (Prokaryotes > Bacteria > Clostridia > Blautia)
Projected from a reference pathway through KEGG orthologs, so not all of it need apply to this organism.

## Genes
  mfd (LK422_01880): transcription-repair coupling factor [K03723; EC 5.6.2.4]
  uvrA (LK422_02970): excinuclease ABC subunit UvrA [K03701]
  uvrB (LK422_12360): excinuclease ABC subunit UvrB [K03702]
  uvrC (LK422_13320): excinuclease ABC subunit UvrC [K03703]
  LK422_04140: AAA family ATPase [K03657; EC 5.6.2.4]
  LK422_11205: ATP-dependent helicase [K03657; EC 5.6.2.4]
  pcrA (LK422_14175): DNA helicase PcrA [K03657; EC 5.6.2.4]
  polA (LK422_06470): DNA polymerase I [K02335; EC 2.7.7.7]
  ligA (LK422_01125): NAD-dependent DNA ligase LigA [K01972; EC 6.5.1.2]
  ligA (LK422_09795): NAD-dependent DNA ligase LigA [K01972; EC 6.5.1.2]
  LK422_05585: ATP-dependent DNA helicase [K10844; EC 5.6.2.3]

The pathway described above: Nucleotide excision repair - Blautia massiliensis
KEGG pathway bmas03420
Class: Genetic Information Processing > Replication and repair

Nucleotide excision repair (NER) is a mechanism to recognize and repair bulky DNA damage caused by compounds, environmental carcinogens, and exposure to UV-light. In humans hereditary defects in the NER pathway are linked to at least three diseases: xeroderma pigmentosum (XP), Cockayne syndrome (CS), and trichothiodystrophy (TTD). The repair of damaged DNA involves at least 30 polypeptides within two different sub-pathways of NER known as transcription-coupled repair (TCR-NER) and global genome repair (GGR-NER). TCR refers to the expedited repair of lesions located in the actively transcribed strand of genes by RNA polymerase II (RNAP II). In GGR-NER the first step of damage recognition involves XPC-hHR23B complex together with XPE complex (in prokaryotes, uvrAB complex). The following steps of GGR-NER and TCR-NER are similar.
